Selenocompound metabolism - Sphingopyxis macrogoltabida 203
KEGG pathway smaz00450
Organism: Sphingopyxis macrogoltabida 203 (Prokaryotes > Bacteria > Alphaproteobacteria > Sphingopyxis)
The steps and any description are KEGG's general ones. This genome's genes are matched to them by orthology.
Class: Metabolism > Metabolism of other amino acids

## Reactions
- L-Selenocysteine => L-Alanine + Hydrogen selenide. L-Selenocysteine + Reduced acceptor <=> Hydrogen selenide + L-Alanine + Acceptor (R03599, EC 4.4.1.16). Catalysed by cysteine desulfurase / selenocysteine lyase: LH19_03365.
- Selenate => Adenylyl selenate. ATP + Selenate <=> Diphosphate + Adenylyl selenate (R04929, EC 2.7.7.4). Catalysed by bifunctional enzyme CysN/CysC: LH19_02845, LH19_08680; sulfate adenylyltransferase subunit 2: LH19_02840, LH19_08675.
- L-Selenocystathionine => Selenohomocysteine. L-Selenocystathionine + H2O <=> Selenohomocysteine + Ammonia + Pyruvate (R04941, EC 4.4.1.13). Catalysed by cysteine-S-conjugate beta-lyase: LH19_21900, LH19_00255.
- Selenohomocysteine => L-Selenomethionine. Selenohomocysteine + 5-Methyltetrahydropteroyltri-L-glutamate <=> L-Selenomethionine + Tetrahydropteroyltri-L-glutamate (R09365, EC 2.1.1.13, 2.1.1.14). Catalysed by 5-methyltetrahydrofolate--homocysteine methyltransferase: LH19_15860, LH19_15870; 5-methyltetrahydropteroyltriglutamate--homocysteine methyltransferase: LH19_12670, LH19_13395.
- L-Selenomethionine => Methaneselenol. L-Selenomethionine + H2O <=> Methaneselenol + Ammonia + 2-Oxobutanoate (R04770, EC 4.4.1.11). Catalysed by methionine-gamma-lyase: LH19_17190.
- L-Selenomethionine => Selenomethionyl-tRNA(Met). ATP + L-Selenomethionine + tRNA(Met) <=> AMP + Diphosphate + Selenomethionyl-tRNA(Met) (R04773, EC 6.1.1.10). Catalysed by methionyl-tRNA synthetase: LH19_09005.
- Selenite => Hydrogen selenide. Hydrogen selenide + 3 NADP+ + 3 H2O <=> Selenite + 3 NADPH + 5 H+ (R03596, EC 1.8.1.9). Catalysed by thioredoxin reductase (NADPH): LH19_11695, LH19_07810, LH19_16560, LH19_06220.
- Methylselenic acid => Methaneselenol. 2 NADPH + 2 H+ + Methylselenic acid <=> 2 NADP+ + 2 H2O + Methaneselenol (R09372, EC 1.8.1.9). Catalysed by thioredoxin reductase (NADPH): LH19_11695, LH19_07810, LH19_16560, LH19_06220.
